Protein lipoylation via endogenous pathway in Limibacillus halophilus

Class: Protein modification. Proteins placed by automatic annotation (unreviewed entries).

Sub-pathway: protein N(6)-(lipoyl)lysine from octanoyl-[acyl-carrier-protein]
Step 1 of 2: lipoyl(octanoyl) transferase (EC 2.3.1.181). Genes: lipB (FHR98_000692, A0A839SRT1)
  octanoyl-[ACP] + L-lysyl-[protein] = N(6)-octanoyl-L-lysyl-[protein] + holo-[ACP] + H(+) [RHEA:17665]
Step 2 of 2: lipoyl synthase (EC 2.8.1.8). Genes: lipA (FHR98_002210, A0A839SW51)
  [[Fe-S] cluster scaffold protein carrying a second [4Fe-4S](2+) cluster] + N(6)-octanoyl-L-lysyl-[protein] + 2 oxidized [2Fe-2S]-[ferredoxin] + 2 S-adenosyl-L-methionine + 4 H(+) = [[Fe-S] cluster scaffold protein] + N(6)-[(R)-dihydrolipoyl]-L-lysyl-[protein] + 4 Fe(3+) + 2 hydrogen sulfide + 2 5'-deoxyadenosine + 2 L-methionine + 2 reduced [2Fe-2S]-[ferredoxin] [RHEA:16585]
